# Predicted complex FAU-MRPS22
Organism: Homo sapiens
Complex Portal accession: CPX-21400

Components:
- FAU (Ubiquitin-like FUBI-ribosomal protein eS30 fusion protein, UniProt P62861)
- MRPS22 (Small ribosomal subunit protein mS22, UniProt P82650)

hu.MAP: huMAP3_05799.1
Evidence: machine learning method evidence used in automatic assertion (ECO:0008004)